tRNA modification in Isosphaera pallida ATCC 43644

Genome GCF_000186345.1 (Planctomycetota); 36 of 67 orthologous groups present.

- DusA, tRNA-dihydrouridine synthase (COG0042; EC 1.3.1.91): ISOP_RS09590 (WP_013564653.1, 393 aa)
  (1) 5,6-dihydrouridine(20) in tRNA + NADP(+) = uridine(20) in tRNA + NADPH + H(+). (2) 5,6-dihydrouridine(20) in tRNA + NAD(+) = uridine(20) in tRNA + NADH + H(+)
- MiaA, tRNA A37 N6-isopentenylltransferase MiaA (COG0324; EC 2.5.1.75): ISOP_RS09245 (WP_013564591.1, 330 aa)
  adenosine(37) in tRNA + dimethylallyl diphosphate = N(6)-dimethylallyladenosine(37) in tRNA + diphosphate
- MiaB, tRNA A37 methylthiotransferase MiaB (COG0621; EC 2.8.4.3): ISOP_RS05035 (WP_013563826.1, 489 aa), ISOP_RS12370 (WP_013565166.1, 633 aa)
  N(6)-dimethylallyladenosine(37) in tRNA + (sulfur carrier)-SH + AH2 + 2 S-adenosyl-L-methionine = 2-methylsulfanyl-N(6)-dimethylallyladenosine(37) in tRNA + (sulfur carrier)-H + 5'-deoxyadenosine + L-methionine + A + S-adenosyl-L-homocysteine + 2 H(+)
- TsaB, tRNA A37 threonylcarbamoyladenosine modification protein TsaB (COG1214): ISOP_RS21960 (WP_013565466.1, 278 aa)
- TsaC, tRNA A37 threonylcarbamoyladenosine synthetase subunit TsaC/SUA5/YrdC (COG0009; EC 2.7.7.87): ISOP_RS06035 (WP_013564011.1, 349 aa), ISOP_RS18250 (WP_013566263.1, 401 aa)
  L-threonine + hydrogencarbonate + ATP = L-threonylcarbamoyladenylate + diphosphate + H2O
- TsaD, tRNA A37 threonylcarbamoyltransferase TsaD (COG0533; EC 2.3.1.234): ISOP_RS01735 (WP_013563206.1, 389 aa)
  L-threonylcarbamoyladenylate + adenosine(37) in tRNA = N(6)-L-threonylcarbamoyladenosine(37) in tRNA + AMP + H(+)
- TsaE, tRNA A37 threonylcarbamoyladenosine biosynthesis protein TsaE (COG0802): ISOP_RS18870 (WP_013566375.1, 187 aa)
- Bud32, tRNA A37 threonylcarbamoyltransferase component Bud32 (COG3642): ISOP_RS13720 (WP_013565425.1, 708 aa)
- TrmB, tRNA G46 N7-methylase TrmB (COG0220; EC 2.1.1.33): ISOP_RS04560 (WP_013563738.1, 261 aa)
  guanosine(46) in tRNA + S-adenosyl-L-methionine = N(7)-methylguanosine(46) in tRNA + S-adenosyl-L-homocysteine
- TrmD, tRNA G37 N-methylase TrmD (COG0336; EC 2.1.1.228): ISOP_RS15980 (WP_244420368.1, 274 aa)
  guanosine(37) in tRNA + S-adenosyl-L-methionine = N(1)-methylguanosine(37) in tRNA + S-adenosyl-L-homocysteine + H(+)
- MnmA, tRNA U34 2-thiouridine synthase MnmA/TrmU, contains the PP-loop ATPase domain (COG0482; EC 2.8.1.13): ISOP_RS00880 (WP_013563043.1, 401 aa)
  S-sulfanyl-L-cysteinyl-[protein] + uridine(34) in tRNA + AH2 + ATP = 2-thiouridine(34) in tRNA + L-cysteinyl-[protein] + A + AMP + diphosphate + H(+)
- MnmE, tRNA U34 5-carboxymethylaminomethyl modifying GTPase MnmE/TrmE (COG0486): ISOP_RS04980 (WP_013563817.1, 404 aa), ISOP_RS05380 (WP_013563892.1, 526 aa), ISOP_RS05615 (WP_013563935.1, 569 aa)
- MnmG, tRNA U34 5-carboxymethylaminomethyl modifying enzyme MnmG/GidA (COG0445): ISOP_RS10395 (WP_013564802.1, 619 aa)
- PcnB, tRNA nucleotidyltransferase/poly(A) polymerase (COG0617; EC 2.7.7.72): ISOP_RS06750 (WP_013564144.1, 471 aa)
  a tRNA precursor + 2 CTP + ATP = a tRNA with a 3' CCA end + 3 diphosphate
- QueA, S-adenosylmethionine:tRNA-ribosyltransferase-isomerase (queuine synthetase) (COG0809; EC 2.4.99.17): ISOP_RS17735 (WP_013566174.1, 375 aa)
  7-aminomethyl-7-carbaguanosine(34) in tRNA + S-adenosyl-L-methionine = epoxyqueuosine(34) in tRNA + adenine + L-methionine + 2 H(+)
- QueC, 7-cyano-7-deazaguanine synthase (queuosine biosynthesis) (COG0603; EC 6.3.4.20): ISOP_RS09080 (WP_013564564.1, 246 aa)
  7-carboxy-7-carbaguanine + NH4(+) + 2 ATP = 7-cyano-7-carbaguanine + 2 AMP + 2 diphosphate + 2 H(+)
- QueD, 6-pyruvoyl-tetrahydropterin synthase (COG0720; EC 4.1.2.50): ISOP_RS14185 (WP_044252233.1, 175 aa), ISOP_RS18455 (WP_013566301.1, 154 aa)
  7,8-dihydroneopterin 3'-triphosphate + H2O = 6-carboxy-5,6,7,8-tetrahydropterin + triphosphate + acetaldehyde + 2 H(+)
- QueE, 7-carboxy-7-deazaguanine synthase NrdG/QueE (COG0602; EC:4.3.99.3): ISOP_RS19950 (WP_148259939.1, 274 aa)
  6-carboxy-5,6,7,8-tetrahydropterin + H(+) = 7-carboxy-7-carbaguanine + NH4(+)
- QueFC, NADPH-dependent 7-cyano-7-deazaguanine reductase QueF, C-terminal domain (COG0780; EC 1.7.1.13): ISOP_RS07855 (WP_013564345.1, 117 aa)
  7-aminomethyl-7-carbaguanine + 2 NADP(+) = 7-cyano-7-carbaguanine + 2 NADPH + 3 H(+)
- QueG, Epoxyqueuosine reductase QueG (queuosine biosynthesis) (COG1600; EC 1.17.99.6): ISOP_RS17655 (WP_013566160.1, 391 aa)
  epoxyqueuosine(34) in tRNA + AH2 = queuosine(34) in tRNA + A + H2O
- Gcd14, tRNA A58 N-methylase Trm61 (COG2519; EC 2.1.1.220): ISOP_RS05685 (WP_013563948.1, 212 aa)
  adenosine(58) in tRNA + S-adenosyl-L-methionine = N(1)-methyladenosine(58) in tRNA + S-adenosyl-L-homocysteine + H(+)
- SpoU, tRNA G18 (ribose-2'-O)-methylase SpoU (COG0566; EC 2.1.1.34): ISOP_RS07425 (WP_013564268.1, 284 aa), ISOP_RS13910 (WP_244420355.1, 503 aa)
  guanosine(18) in tRNA + S-adenosyl-L-methionine = 2'-O-methylguanosine(18) in tRNA + S-adenosyl-L-homocysteine + H(+)
- TadA, tRNA(Arg) A34 adenosine deaminase TadA (COG0590; EC 3.5.4.33): ISOP_RS04315 (WP_044251241.1, 162 aa)
  adenosine(34) in tRNA + H2O + H(+) = inosine(34) in tRNA + NH4(+)
- RluF, tRNA(Tyr)-35 pseudouridylate synthase RluF (COG1187): ISOP_RS21970 (WP_013565607.1, 655 aa)
- Tgt, Queuine/archaeosine tRNA-ribosyltransferase (COG0343; EC 2.4.2.29): ISOP_RS08885 (WP_013564529.1, 392 aa)
  7-aminomethyl-7-carbaguanine + guanosine(34) in tRNA = 7-aminomethyl-7-carbaguanosine(34) in tRNA + guanine
- TilS, tRNA(Ile)-lysidine synthase TilS/MesJ or tRNA-C32 2-thiocytidine synthase TtcA (COG0037; EC 6.3.4.19;EC 2.8.1.-): ISOP_RS00265 (WP_052298690.1, 489 aa)
  cytidine(34) in tRNA(Ile2) + L-lysine + ATP = lysidine(34) in tRNA(Ile2) + AMP + diphosphate + H(+)
- Trm4, tRNA-C34 or C48 C5-methylase Trm4/Trm9 (COG0144; EC:2.1.1.229;EC 2.1.1.-): ISOP_RS21050 (WP_013565197.1, 489 aa)
  5-(carboxymethyl)uridine(34) in tRNA + S-adenosyl-L-methionine = 5-(2-methoxy-2-oxoethyl)uridine(34) in tRNA + S-adenosyl-L-homocysteine
- Trm5, tRNA-G37 N-methylase Trm5 (COG2520; EC 2.1.1.228): ISOP_RS12985 (WP_013565282.1, 276 aa)
  guanosine(37) in tRNA + S-adenosyl-L-methionine = N(1)-methylguanosine(37) in tRNA + S-adenosyl-L-homocysteine + H(+)
- CmoM, tRNA-U34 5-carboxymethoxyuridine methylase CmoM (COG2227; EC:2.1.1.-): ISOP_RS05215 (WP_013563861.1, 260 aa), ISOP_RS06790 (WP_013564151.1, 251 aa), ISOP_RS09025 (WP_168155886.1, 302 aa), ISOP_RS10360 (WP_013564795.1, 223 aa), ISOP_RS12395 (WP_013565171.1, 283 aa), ISOP_RS13700 (WP_052298839.1, 378 aa), ISOP_RS13940 (WP_013565465.1, 312 aa), ISOP_RS16805 (WP_013566005.1, 265 aa), ISOP_RS19850 (WP_013566548.1, 264 aa), ISOP_RS20375 (WP_013563474.1, 280 aa)
- TapT, tRNA-U47 aminocarboxypropyltransferase TapT (COG1187; EC:2.5.1.25): ISOP_RS21970 (WP_013565607.1, 655 aa)
  a uridine in tRNA + S-adenosyl-L-methionine = a 3-[(3S)-3-amino-3-carboxypropyl]uridine in tRNA + S-methyl-5'-thioadenosine + H(+)
- TrmL, tRNA(Leu) C34 or U34 (ribose-2'-O)-methylase TrmL, contains SPOUT domain (COG0219; EC 2.1.1.207): ISOP_RS12795 (WP_013565250.1, 178 aa)
  (1) cytidine(34) in tRNA + S-adenosyl-L-methionine = 2'-O-methylcytidine(34) in tRNA + S-adenosyl-L-homocysteine + H(+). (2) 5-carboxymethylaminomethyluridine(34) in tRNA(Leu) + S-adenosyl-L-methionine = 5-carboxymethylaminomethyl-2'-O-methyluridine(34) in tRNA(Leu) + S-adenosyl-L-homocysteine + H(+)
- TrmN6, tRNA1(Val) A37 N6-methylase TrmN6 (COG4123; EC 2.1.1.223): ISOP_RS10170 (WP_013564761.1, 310 aa)
  adenosine(37) in tRNA1(Val) + S-adenosyl-L-methionine = N(6)-methyladenosine(37) in tRNA1(Val) + S-adenosyl-L-homocysteine + H(+)
- TrmR, tRNA 5-hydroxyU34 O-methylase TrmR/YrrM (COG4122; EC 2.1.1.-): ISOP_RS10375 (WP_013564797.1, 365 aa), ISOP_RS12315 (WP_044252067.1, 201 aa)
- TruA, tRNA-U38,U39,U40 pseudouridine synthase TruA (COG0101; EC 5.4.99.12): ISOP_RS00835 (WP_013563034.1, 275 aa)
  uridine(38/39/40) in tRNA = pseudouridine(38/39/40) in tRNA
- TruB, tRNA-U55 pseudouridine synthase TruB (COG0130; EC 5.4.99.25): ISOP_RS00185 (WP_013562923.1, 327 aa)
  uridine(55) in tRNA = pseudouridine(55) in tRNA
- TruD, tRNA(Glu) U13 pseudouridine synthase TruD (COG0585; EC 5.4.99.27): ISOP_RS09550 (WP_013564647.1, 485 aa)
  uridine(13) in tRNA = pseudouridine(13) in tRNA
Not found in this genome: MiaE (COG4445), TcdA (COG1179), Pcc1 (COG2892), Trm11 (COG1041), MnmC (COG4121), CCA1 (COG1746), Cgi121 (COG1617), Pus10 (COG1258), SEN2 (COG1676), SelU (COG2603), Tan1 (COG1818), Thg1 (COG4021), TiaS (COG1571), TmcA (COG1444), TmcAL (COG1323), Trl1 (COG5324), Trm7 (COG0293), TrmA (COG2265), TrmFO (COG1206), TrmJ (COG0565), Dcm (COG0270), CmoB (COG0500), TrmK (COG2384), TrmO (COG1720), TrmY (COG1901), Trm1 (COG1867), Trm10 (COG2419), Trm14 (COG0116), Tyw1 (COG0731), Tyw3 (COG1590),  (COG2117)
